DNA replication - Rodentibacter caecimuris
KEGG pathway rhey03030
Organism: Rodentibacter caecimuris (Prokaryotes > Bacteria > other Gammaproteobacteria > Rodentibacter)
Genes are placed on KEGG's reference pathway by orthology. The organism may not use every step.
Class: Genetic Information Processing > Replication and repair

Genes:
* dnaQ (FEE42_05515): DNA polymerase III subunit epsilon [K02342; EC 2.7.7.7]
* dnaE (FEE42_07805): DNA polymerase III subunit alpha [K02337; EC 2.7.7.7]
* FEE42_00080: DNA polymerase III subunit gamma/tau [K02343; EC 2.7.7.7]
* FEE42_08110: DNA polymerase III subunit delta' [K02341; EC 2.7.7.7]
* holA (FEE42_09425): DNA polymerase III subunit delta [K02340; EC 2.7.7.7]
* holD (FEE42_11475): DNA polymerase III subunit psi [K02344; EC 2.7.7.7]
* FEE42_12405: DNA polymerase III subunit chi [K02339; EC 2.7.7.7]
* dnaN (FEE42_04105): DNA polymerase III subunit beta [K02338; EC 2.7.7.7]
* FEE42_00785: replicative DNA helicase [K02314; EC 5.6.2.3]
* FEE42_01655: helicase DnaB [K02314; EC 5.6.2.3]
* dnaB (FEE42_05330): replicative DNA helicase [K02314; EC 5.6.2.3]
* dnaG (FEE42_06410): DNA primase [K02316; EC 2.7.7.101]
* FEE42_05285: single-stranded DNA-binding protein [K03111]
* FEE42_09880: single-stranded DNA-binding protein [K03111]
* rnhA (FEE42_05520): ribonuclease HI [K03469; EC 3.1.26.4]
* rnhB (FEE42_06305): ribonuclease HII [K03470; EC 3.1.26.4]
* polA (FEE42_06160): DNA polymerase I [K02335; EC 2.7.7.7]
* ligA (FEE42_06450): NAD-dependent DNA ligase LigA [K01972; EC 6.5.1.2]
